NAD de novo biosynthesis I (from aspartate) in Paragemmobacter aquarius
Subsystem of Gemmobacter-aquarius (paromita98/RECONSTRUCTION-OF-GENOME-SCALE-METABOLIC-MODEL), a genome-scale metabolic model of Paragemmobacter aquarius. It holds 9 reactions and 3 genes.

1. ATP:nicotinamide-nucleotide adenylyltransferase (rxn00105_c0), EC 2.7.7.18
   ATP + Nicotinamide ribonucleotide <-> PPi + NAD  (cytosol)
   Genes: NZ_CP028918_1_3231070_3230516
   KEGG R00137; MetaNetX MNXR95841

2. L-Aspartic acid:oxygen oxidoreductase (deaminating) (rxn00262_c0), EC 1.4.3.16
   H2O + O2 + L-Aspartate -> H2O2 + NH3 + Oxaloacetate  (cytosol)
   Genes: NZ_CP028918_1_2709538_2707760
   KEGG R00357; MetaNetX MNXR96088

3. L-aspartate:oxygen oxidoreductase (rxn00338_c0), EC 1.4.3.16
   O2 + L-Aspartate -> H+ + H2O2 + Iminoaspartate  (cytosol)
   Genes: NZ_CP028918_1_2709538_2707760
   KEGG R00481; MetaNetX MNXR96094

4. glycerone phosphate:iminosuccinate alkyltransferase (cyclizing) (rxn02988_c0), EC 2.5.1.72
   Iminoaspartate + Glycerone-phosphate -> 2 H2O + Phosphate + Quinolinate  (cytosol)
   KEGG R04292; MetaNetX MNXR103400

5. Nicotinate-nucleotide:pyrophosphate phosphoribosyltransferase (carboxylating) (rxn02402_c0), EC 2.4.2.19
   H+ + PRPP + Quinolinate -> PPi + CO2 + Nicotinate ribonucleotide  (cytosol)
   KEGG R03348; MetaNetX MNXR101980

6. ATP:nicotinamide-nucleotide adenylyltransferase (rxn02155_c0), EC 2.7.7.18
   ATP + Nicotinate ribonucleotide <-> PPi + Deamido-NAD  (cytosol)
   Genes: NZ_CP028918_1_3231070_3230516
   KEGG R03005; MetaNetX MNXR101978

7. deamido-NAD+:ammonia ligase (AMP-forming) (rxn00138_c0), EC 6.3.5.1
   NH3 + ATP + Deamido-NAD -> PPi + 2 H+ + NAD + AMP  (cytosol)
   Genes: NZ_CP028918_1_2836191_2834566
   KEGG R00189; MetaNetX MNXR101897

8. Deamido-NAD+:L-glutamine amido-ligase (AMP-forming) (rxn00190_c0), EC 6.3.5.1
   H2O + ATP + L-Glutamine + Deamido-NAD -> PPi + 2 H+ + NAD + L-Glutamate + AMP  (cytosol)
   Genes: NZ_CP028918_1_2836191_2834566
   KEGG R00257; MetaNetX MNXR97678

9. L-aspartate : fumarate oxidoreductase (deaminating) (rxn08168_c0), EC 1.4.3.16
   L-Aspartate + Fumarate -> H+ + Succinate + Iminoaspartate  (cytosol)
   Genes: NZ_CP028918_1_2709538_2707760

Genes: NZ_CP028918_1_3231070_3230516, NZ_CP028918_1_2836191_2834566, NZ_CP028918_1_2709538_2707760